MapMan bin: amino acid metabolism > synthesis > serine-glycine-cysteine group > glycine > sarcosine oxidase
Species: Chlamydomonas reinhardtii
Database: MapMan bin assignment (MapMan 3, JGI v5.5)
Identifier: 13.1.5.2.41
Parent bin: amino acid metabolism > synthesis > serine-glycine-cysteine group > glycine

Genes assigned to this bin (1):
- CHLRE_12g493500v5 (uncharacterized protein)
